One subsystem of EMBL GEMs Photobacterium jeanii R 40508, a genome-scale metabolic model of Photobacterium jeanii R 40508: 23 reactions and 34 genes.
The model file names no subsystems; reactions are grouped by the subsystem or pathway that their identifiers have in BiGG, VMH, KEGG or MetaCyc, so a group may be only a fragment of its pathway.

1. Enolase, EC 4.2.1.11
   D-Glycerate 2-phosphate <-> H2O + Phosphoenolpyruvate  (cytosol)
   Genes: WP_068334382.1

2. Pyruvate kinase, EC 2.7.1.40
   ADP + H+ + Phosphoenolpyruvate -> ATP + Pyruvate  (cytosol)
   Genes: WP_068326470.1 or WP_068328639.1 or WP_068328833.1

3. Pyruvate dehydrogenase, EC 2.3.1.12
   CoA + NAD+ + Pyruvate -> Acetyl-CoA + CO2 + NADH  (cytosol)
   Genes: (WP_068326832.1 and WP_068333228.1 and WP_068333232.1) or (WP_068330849.1 and WP_068330850.1 and WP_068330851.1)

4. Pyruvate-ferredoxin oxidoreductase, EC 1.2.7.1, 1.2.7.11
   CoA + Pyruvate + 2 Oxidized ferredoxin -> Acetyl-CoA + CO2 + H+ + 2 Reduced ferredoxin  (cytosol)
   Genes: WP_068331977.1

5. Phosphoenolpyruvate synthase, EC 2.7.9.2
   ATP + H2O + Pyruvate -> AMP + 2 H+ + Phosphoenolpyruvate + Phosphate  (cytosol)
   Genes: WP_068327006.1

6. Phosphoglycerate mutase, EC 5.4.2.12
   D-Glycerate 2-phosphate <-> 3-Phospho-D-glycerate  (cytosol)
   Genes: WP_068330521.1 or WP_068332356.1

7. Phosphoglycerate kinase, EC 2.7.2.3
   3-Phospho-D-glycerate + ATP <-> 3-Phospho-D-glyceroyl phosphate + ADP  (cytosol)
   Genes: WP_068334247.1

8. Glyceraldehyde-3-phosphate dehydrogenase, EC 1.2.1.59
   Glyceraldehyde 3-phosphate + NAD+ + Phosphate <-> 3-Phospho-D-glyceroyl phosphate + H+ + NADH  (cytosol)
   Genes: WP_068327009.1 or WP_068328236.1 or WP_068331934.1

9. Glyceraldehyde-3-phosphate dehydrogenase (NAD(P)+) (phosphorylating), EC 1.2.1.59
   3-Phospho-D-glyceroyl phosphate + H+ + NADPH -> Glyceraldehyde 3-phosphate + NADP+ + Phosphate  (cytosol)
   Genes: WP_068328236.1

10. Fructose 6-phosphate aldolase, EC 4.1.2
   D-Fructose 6-phosphate <-> Dihydroxyacetone + Glyceraldehyde 3-phosphate  (cytosol)
   Genes: WP_068336989.1

11. Fructose-bisphosphate aldolase, EC 4.1.2.13
   D-Fructose 1,6-bisphosphate <-> Dihydroxyacetone phosphate + Glyceraldehyde 3-phosphate  (cytosol)
   Genes: WP_068334250.1

12. Triose-phosphate isomerase, EC 5.3.1.1
   Dihydroxyacetone phosphate <-> Glyceraldehyde 3-phosphate  (cytosol)
   Genes: WP_068330530.1

13. Fructose-bisphosphatase, EC 3.1.3.11
   D-Fructose 1,6-bisphosphate + H2O -> D-Fructose 6-phosphate + Phosphate  (cytosol)
   Genes: WP_068326348.1 or WP_068330535.1

14. Phosphofructokinase, EC 2.7.1.11
   ATP + D-Fructose 6-phosphate -> ADP + D-Fructose 1,6-bisphosphate + H+  (cytosol)
   Genes: WP_068330529.1

15. Glucose-6-phosphate isomerase, EC 5.3.1.9
   D-Glucose 6-phosphate <-> D-Fructose 6-phosphate  (cytosol)
   Genes: WP_068325920.1

16. Glucose-6-phosphate phosphatase, EC 3.1.3.9
   D-Glucose 6-phosphate + H2O -> D-Glucose + Phosphate  (cytosol)
   Genes: WP_068333689.1

17. Hexokinase (D-glucose:ATP), EC 2.7.1.2
   ATP + D-Glucose -> ADP + D-Glucose 6-phosphate + H+  (cytosol)
   Genes: WP_068328379.1 or WP_068329324.1

18. 1,4-alpha-glucan branching enzyme (glycogen -> bglycogen), EC 2.4.1.18
   Glycogen -> Branching glycogen  (cytosol)
   Genes: WP_084406665.1

19. Glycogen phosphorylase, EC 2.4.1.1
   Branching glycogen + Phosphate -> D-Glucose 1-phosphate  (cytosol)
   Genes: WP_068333402.1

20. Glucose-1-phosphate adenylyltransferase, EC 2.7.7.27
   ATP + D-Glucose 1-phosphate + H+ -> ADPglucose + Diphosphate  (cytosol)
   Genes: WP_068335288.1

21. Glycogen synthase (ADPGlc), EC 2.4.1.21
   ADPglucose -> ADP + Glycogen + H+  (cytosol)
   Genes: WP_068330495.1 or WP_068335294.1

22. Glycogen phosphorylase
   Glycogen + Phosphate -> D-Glucose 1-phosphate  (cytosol)
   Genes: WP_068333402.1

23. Glycogen debranching enzyme (bglycogen -> glycogen), EC 2.4.1.18
   Branching glycogen -> Glycogen  (cytosol)
   Genes: WP_068335302.1

Genes: WP_068334382.1, WP_068336989.1, WP_068334250.1, WP_068326348.1, WP_068330535.1, WP_068333689.1, WP_068327009.1, WP_068328236.1, WP_068331934.1, WP_084406665.1, WP_068333402.1, WP_068330495.1, WP_068335294.1, WP_068335302.1, WP_068335288.1, WP_068328379.1, WP_068329324.1, WP_068326832.1, WP_068333228.1, WP_068333232.1, WP_068330849.1, WP_068330850.1, WP_068330851.1, WP_068330529.1, WP_068325920.1, WP_068334247.1, WP_068330521.1, WP_068332356.1, WP_068331977.1, WP_068327006.1, WP_068326470.1, WP_068328639.1, WP_068328833.1, WP_068330530.1

Subsystem: Glycolysis / Gluconeogenesis